EMBL GEMs Methylophaga lonarensis MPL: Amino Acid Metabolism
Organism: Methylophaga lonarensis MPL
3 reactions and 4 genes.
The model file names no subsystems; reactions are grouped by the subsystem or pathway that their identifiers have in BiGG, VMH, KEGG or MetaCyc, so a group may be only a fragment of its pathway.

1. Carboxyspermidine dehydrogenase, EC 1.5.1.43
   L-Aspartate 4-semialdehyde + H+ + NADPH + Putrescine -> H2O + NADP+ + Carboxyspermidine  (cytosol)
   Genes: WP_009727396.1

2. Carboxynorspermidine decarboxylase, EC 4.1.1.96
   H+ + Carboxyspermidine -> CO2 + Spermidine  (cytosol)
   Genes: WP_009727395.1

3. Ornithine transacetylase, EC 2.3.1.35
   N2-Acetyl-L-ornithine + L-Glutamate <-> N-Acetyl-L-glutamate + Ornithine  (cytosol)
   Genes: WP_009725628.1 or WP_009726142.1